Pathway: Sulfur metabolism - Sphingomonas nostoxanthinifaciens
KEGG pathway snos00920
Organism: Sphingomonas nostoxanthinifaciens (Prokaryotes > Bacteria > Alphaproteobacteria > Sphingomonas)
Genes are placed on KEGG's reference pathway by orthology. The organism may not use every step.
Class: Metabolism > Energy metabolism

Sulfur is an essential element for life and the metabolism of organic sulfur compounds plays an important role in the global sulfur cycle. Sulfur occurs in various oxidation states ranging from +6 in sulfate to -2 in sulfide (H2S). Sulfate reduction can occur in both an energy consuming assimilatory pathway and an energy producing dissimilatory pathway. The assimilatory pathway, which is found in a wide range of organisms, produces reduced sulfur compounds for the biosynthesis of S-containing amino acids and does not lead to direct excretion of sulfide. In the dissimilatory pathway, which is restricted to obligatory anaerobic bacterial and archaeal lineages, sulfate (or sulfur) is the terminal electron acceptor of the respiratory chain producing large quantities of inorganic sulfide. Both pathways start from the activation of sulfate by reaction with ATP to form adenylyl sulfate (APS). In the assimilatory pathway APS is converted to 3'-phosphoadenylyl sulfate (PAPS) and then reduced to sulfite, and sulfite is further reduced to sulfide by the assimilatory sulfite reductase. In the dissimilatory pathway APS is directly reduced to sulfite, and sulfite is further reduced to sulfide by the dissimilatory sulfite reductase. The capacity for oxidation of sulfur is quite widespread among bacteria and archaea, comprising phototrophs and chemolithoautotrophs. The SOX (sulfur-oxidation) system is a well-known sulfur oxidation pathway and is found in both photosynthetic and non-photosynthetic sulfur-oxidizing bacteria. Green sulfur bacteria and purple sulfur bacteria carry out anoxygenic photosynthesis with reduced sulfur compounds such as sulfide and elemental sulfur, as well as thiosulfate (in some species with the SOX system), as the electron donor for photoautotrophic growth. In some chemolithoautotrophic sulfur oxidizers (such as Thiobacillus denitrificans), it has been suggested that dissimilatory sulfur reduction enzymes operate in the reverse direction, forming a sulfur oxidation pathway from sulfite to APS and then to sulfate.

[Assimilatory sulfate reduction, sulfate => H2S (module M00176, complete in this genome)]
1) Sulfate <=> Adenylyl sulfate. ATP + Sulfate <=> Diphosphate + Adenylyl sulfate (R00529, EC 2.7.7.4). Catalysed by bifunctional enzyme CysN/CysC: cysN (K8P63_01430); sulfate adenylyltransferase subunit 2: cysD (K8P63_01425).
2) Adenylyl sulfate => 3'-Phosphoadenylyl sulfate. ATP + Adenylyl sulfate <=> ADP + 3'-Phosphoadenylyl sulfate (R00509, EC 2.7.1.25). Catalysed by bifunctional enzyme CysN/CysC: cysN.
3) 3'-Phosphoadenylyl sulfate => Sulfite. Thioredoxin + 3'-Phosphoadenylyl sulfate <=> Thioredoxin disulfide + Sulfite + Adenosine 3',5'-bisphosphate (R02021, EC 1.8.4.8). Catalysed by phosphoadenosine phosphosulfate reductase: K8P63_08865.
4) Sulfite <=> Hydrogen sulfide. Hydrogen sulfide + 3 NADP+ + 3 H2O <=> Sulfite + 3 NADPH + 3 H+ (R00858, EC 1.8.1.2). Catalysed by sulfite reductase (NADPH) flavoprotein alpha-component: K8P63_10400; sulfite reductase (NADPH) hemoprotein beta-component: K8P63_08875.

[Cysteine biosynthesis, serine => cysteine (module M00021, complete in this genome)]
1) L-Serine => O-Acetyl-L-serine. L-Serine + Acetyl-CoA <=> O-Acetyl-L-serine + CoA (R00586, EC 2.3.1.30). Catalysed by serine O-acetyltransferase: K8P63_03355, K8P63_07625, K8P63_08695, K8P63_13650.
2) O-Acetyl-L-serine + Hydrogen sulfide => L-Cysteine. O-Acetyl-L-serine + Hydrogen sulfide <=> L-Cysteine + Acetate (R00897, EC 2.5.1.47). Catalysed by cysteine synthase: K8P63_01575, cysK (K8P63_04240).

[Dimethylsulfoniopropionate (DMSP) degradation, demethylation pathway, DMSP => methanethiol (module M00990, partly present)]
1) S,S-Dimethyl-beta-propiothetin => 3-(Methylthio)propanoate. Reaction R10333. No gene is listed for this step.
2) 3-(Methylthio)propanoate => 3-(Methylthio)propanoyl-CoA. ATP + 3-(Methylthio)propanoate + CoA <=> AMP + Diphosphate + 3-(Methylthio)propanoyl-CoA (R10820, EC 6.2.1.44). Catalysed by 3-(methylthio)propionyl---CoA ligase: K8P63_03635.
3) 3-(Methylthio)propanoyl-CoA => 3-(Methylthio)acryloyl-CoA. 3-(Methylthio)propanoyl-CoA + Acceptor <=> 3-(Methylthio)acryloyl-CoA + Reduced acceptor (R11130, EC 1.3.99.41). Catalysed by 3-(methylsulfanyl)propanoyl-CoA dehydrogenase: K8P63_19775.
4) 3-(Methylthio)acryloyl-CoA => Methanethiol + Acetaldehyde. Reaction R10936. No gene is listed for this step.

[Further reactions]
3'-Phosphoadenylyl sulfate => Adenylyl sulfate. 3'-Phosphoadenylyl sulfate + H2O <=> Adenylyl sulfate + Orthophosphate (R00508, EC 3.1.3.7). Catalysed by 3'(2'), 5'-bisphosphate nucleotidase: cysQ (K8P63_01420).
Sulfite => Sulfate. Sulfite + Oxygen + H2O <=> Sulfate + Hydrogen peroxide (R00533, EC 1.8.3.1). Catalysed by sulfite oxidase: K8P63_16075.
O-Succinyl-L-homoserine + Hydrogen sulfide => Succinate + L-Homocysteine. O-Succinyl-L-homoserine + Hydrogen sulfide <=> L-Homocysteine + Succinate (R01288, EC 2.5.1.-). Catalysed by O-succinylhomoserine sulfhydrylase: K8P63_04060.
Methanethiol => Dimethyl sulfide. S-Adenosyl-L-methionine + Methanethiol <=> S-Adenosyl-L-homocysteine + Dimethyl sulfide (R11546, EC 2.1.1.334). Catalysed by methanethiol S-methyltransferase: K8P63_00220.
Thiosulfate => Sulfite. Thiosulfate + Cyanide ion <=> Sulfite + Thiocyanate (R01931, EC 2.8.1.1). Catalysed by thiosulfate/3-mercaptopyruvate sulfurtransferase: K8P63_02960.
L-Homoserine => O-Succinyl-L-homoserine. Succinyl-CoA + L-Homoserine <=> CoA + O-Succinyl-L-homoserine (R01777, EC 2.3.1.46). Catalysed by homoserine O-acetyltransferase/O-succinyltransferase: K8P63_11015, K8P63_13820.
Alkanesulfonate => Sulfite. Alkanesulfonate + Reduced FMN + Oxygen <=> Aldehyde + FMN + Sulfite + H2O (R07210, EC 1.14.14.5). Catalysed by FMN reductase: K8P63_08710.
Dimethyl sulfone => Methanesulfonic acid. Dimethyl sulfone + 2 Reduced FMN + 2 Oxygen <=> Methanesulfonic acid + Formaldehyde + 2 FMN + 2 H2O (R10203, EC 1.14.14.35). Catalysed by dimethylsulfone monooxygenase: K8P63_03260.
Methanesulfonic acid => Sulfite. Methanesulfonic acid + Reduced FMN + Oxygen <=> FMN + Sulfite + H2O + Formaldehyde (R10206, EC 1.14.14.34, 1.14.14.5). Catalysed by FMN reductase: K8P63_08710.

[Other genes on the map]
K8P63_09450: sulfonate transport system ATP-binding protein [K15555; EC 7.6.2.14]
K8P63_09455: sulfonate transport system permease protein [K15554]
K8P63_09470: sulfonate transport system substrate-binding protein [K15553]
K8P63_09760: sulfate/thiosulfate transport system ATP-binding protein [K02045; EC 7.3.2.3]
cysW (K8P63_09765): sulfate ABC transporter permease subunit CysW [K02047]
cysT (K8P63_09770): sulfate ABC transporter permease subunit CysT [K02046]
K8P63_19530: sulfate/thiosulfate transport system substrate-binding protein [K23163]

[Compounds on the reference map, across all species]
Acetate; Succinate; 3'-Phosphoadenylyl sulfate; Adenosine 3',5'-bisphosphate; Sulfate; L-Serine; L-Methionine; Acetaldehyde; Sulfur; Sulfite; L-Cysteine; L-Homocysteine; Propanoate; Adenylyl sulfate; Taurine; L-Homoserine; Hydrogen sulfide; Thiosulfate; Methanethiol; Acrylic acid; Dimethyl sulfide; Propenoyl-CoA; O-Acetyl-L-serine; 3-Hydroxypropanoate; O-Succinyl-L-homoserine; 4-Methylthio-2-oxobutanoic acid; Trithionate; Tetrathionate; S-Methyl-L-methionine; 2-(Methylthio)ethanesulfonate; S,S-Dimethyl-beta-propiothetin; 3-(Methylthio)propanoate; Dimethyl sulfone; Dimethyl sulfoxide; Methanesulfonic acid; Alkanesulfonate; S-Sulfanylglutathione; Polysulfide; 3-(Methylthio)propanoyl-CoA; 3-(Methylthio)acryloyl-CoA; (2R)-2-Hydroxy-4-(methylsulfanyl)butanoate; (2R)-4-(Dimethylsulfaniumyl)-2-hydroxybutanoate; Protein-trisulfide; 3-Aminopropyl(dimethyl)sulfanium; 3-Dimethylsulfoniopropionaldehyde

[Modules complete in this genome]
Cysteine biosynthesis, serine => cysteine (M00021)
Assimilatory sulfate reduction, sulfate => H2S (M00176)

[Related pathways]
Glycine, serine and threonine metabolism; Cysteine and methionine metabolism; Propanoate metabolism; Methane metabolism; Other carbon fixation pathways
